MapMan bin: Chromatin organisation > histone chaperone activities > CAF1 histone chaperone complex > component CAF1a/FAS1
Species: Setaria viridis
Database: MapMan bin assignment (PLAZA 5.0)
Identifier: 12.2.1.1
Parent bin: Chromatin organisation > histone chaperone activities > CAF1 histone chaperone complex

Genes assigned to this bin (2):
- LOC117855462 (chromatin assembly factor 1 subunit FSM)
- LOC117845761 (chromatin assembly factor 1 subunit FSM)
